Lipoic acid metabolism in Leucobacter massiliensis
Subsystem of 1686285.3 (emmamglass/ProbioticsAndWomensHealth), a genome-scale metabolic model of Leucobacter massiliensis. It holds 3 reactions and 2 genes.
The model file names no subsystems; reactions are grouped by the subsystem or pathway that their identifiers have in BiGG, VMH, KEGG or MetaCyc, so a group may be only a fragment of its pathway.
Identifiers like ltr:EVS81_09705 are KEGG genes, often of other species, which seem to stand in for this genome's matching genes.

reaction | equation | compartment | EC | gene rule | PMID
ATP:lipoate adenylyltransferase | (R)-Lipoic acid + ATP → PPi + Lipoyl-AMP | cytosol | 2.7.7.63 | ltr:EVS81_09705 | -
rxn07585 | Lipoyl-AMP + Apoprotein ⇌ Protein N6-(lipoyl)lysine + AMP + 2 H+ | cytosol | 2.7.7.63 | ltr:EVS81_09705 | -
octanoyl-[acp]:protein N6-octanoyltransferase | Octanoyl-ACP + Apoprotein ⇌ Protein N6-(octanoyl)lysine + H+ + ACP | cytosol | 2.3.1.181 | ltr:EVS81_02640 | -

Genes: ltr:EVS81_09705, ltr:EVS81_02640